Pathway: Oxidative phosphorylation - Microbacterium invictum
KEGG pathway minv00190
Organism: Microbacterium invictum (Prokaryotes > Bacteria > Actinomycetota > Microbacterium)
The steps and any description are KEGG's general ones. This genome's genes are matched to them by orthology.
Class: Metabolism > Energy metabolism

Reactions
- Succinate + Quinone => Fumarate + Hydroquinone. Quinone + Succinate <=> Hydroquinone + Fumarate (R02164, EC 1.3.5.1). Catalysed by succinate dehydrogenase flavoprotein subunit: sdhA (T9R20_12575); succinate dehydrogenase iron-sulfur subunit: T9R20_12580; succinate dehydrogenase cytochrome b subunit: sdhC (T9R20_12565); succinate dehydrogenase membrane anchor subunit: T9R20_12570.

Other genes on the map
- T9R20_07190: FAD-dependent oxidoreductase [K03885; EC 1.6.5.9]
- T9R20_10635: Rieske 2Fe-2S domain-containing protein [K03890; EC 7.1.1.8]
- T9R20_10640: ubiquinol-cytochrome c reductase cytochrome b subunit [K03891; EC 7.1.1.8]
- T9R20_10630: cytochrome c [K03889; EC 7.1.1.8]
- T9R20_10400: heme o synthase [K02257; EC 2.5.1.141]
- T9R20_10655: cytochrome c oxidase subunit 4 [K27109; EC 7.1.1.9]
- T9R20_10625: heme-copper oxidase subunit III [K02276; EC 7.1.1.9]
- ctaD (T9R20_10660): cytochrome c oxidase subunit I [K02274; EC 7.1.1.9]
- coxB (T9R20_10665): cytochrome c oxidase subunit II [K02275; EC 7.1.1.9]
- T9R20_10390: COX15/CtaA family protein [K02259; EC 1.17.99.9]
- T9R20_05510: cytochrome ubiquinol oxidase subunit I [K00425; EC 7.1.1.7]
- cydB (T9R20_05505): cytochrome d ubiquinol oxidase subunit II [K00426; EC 7.1.1.7]
- atpA (T9R20_11760): F0F1 ATP synthase subunit alpha [K02111; EC 7.1.2.2, 7.2.2.1]
- atpD (T9R20_11750): F0F1 ATP synthase subunit beta [K02112; EC 7.1.2.2, 7.2.2.1]
- T9R20_11755: F0F1 ATP synthase subunit gamma [K02115]
- T9R20_11765: F0F1 ATP synthase subunit delta [K02113]
- T9R20_11745: F0F1 ATP synthase subunit epsilon [K02114]
- atpB (T9R20_11780): F0F1 ATP synthase subunit A [K02108]
- T9R20_11770: F0F1 ATP synthase subunit B [K02109]
- atpE (T9R20_11775): ATP synthase F0 subunit C [K02110]
- ppa (T9R20_01375): inorganic diphosphatase [K01507; EC 3.6.1.1]
- T9R20_06070: RNA degradosome polyphosphate kinase [K00937; EC 2.7.4.1]

Modules complete in this genome
- Succinate dehydrogenase, prokaryotes (M00149)
- Cytochrome bc1 complex respiratory unit (M00151)
- Cytochrome c oxidase, prokaryotes (M00155)
- F-type ATPase, prokaryotes and chloroplasts (M00157)
